Eucgr.I02155 targets (part 1 of 2)
Eucalyptus grandis, PlantRegMap

Method: promoter scan with the factor's binding motif, no further support

Genes with the motif in their promoter (4103):
Eucgr.A00006, Eucgr.A00017, Eucgr.A00019, Eucgr.A00036, Eucgr.A00045, Eucgr.A00052, Eucgr.A00080, Eucgr.A00084, Eucgr.A00085, Eucgr.A00094, Eucgr.A00110, Eucgr.A00118, Eucgr.A00191, Eucgr.A00192, Eucgr.A00193, Eucgr.A00211, Eucgr.A00215, Eucgr.A00231, Eucgr.A00237, Eucgr.A00239, Eucgr.A00241, Eucgr.A00246, Eucgr.A00248, Eucgr.A00249, Eucgr.A00253,
Eucgr.A00280, Eucgr.A00297, Eucgr.A00307, Eucgr.A00308, Eucgr.A00335, Eucgr.A00336, Eucgr.A00349, Eucgr.A00353, Eucgr.A00387, Eucgr.A00396, Eucgr.A00397, Eucgr.A00412, Eucgr.A00422, Eucgr.A00426, Eucgr.A00427, Eucgr.A00428, Eucgr.A00430, Eucgr.A00439, Eucgr.A00491, Eucgr.A00492, Eucgr.A00493, Eucgr.A00496, Eucgr.A00504, Eucgr.A00517, Eucgr.A00534,
Eucgr.A00543, Eucgr.A00544, Eucgr.A00547, Eucgr.A00557, Eucgr.A00600, Eucgr.A00607, Eucgr.A00615, Eucgr.A00626, Eucgr.A00641, Eucgr.A00642, Eucgr.A00645, Eucgr.A00650, Eucgr.A00656, Eucgr.A00693, Eucgr.A00699, Eucgr.A00708, Eucgr.A00717, Eucgr.A00733, Eucgr.A00781, Eucgr.A00794, Eucgr.A00798, Eucgr.A00816, Eucgr.A00828, Eucgr.A00833, Eucgr.A00839,
Eucgr.A00848, Eucgr.A00850, Eucgr.A00855, Eucgr.A00858, Eucgr.A00872, Eucgr.A00890, Eucgr.A00891, Eucgr.A00903, Eucgr.A00905, Eucgr.A00906, Eucgr.A00911, Eucgr.A00913, Eucgr.A00921, Eucgr.A00949, Eucgr.A00951, Eucgr.A00967, Eucgr.A00975, Eucgr.A00983, Eucgr.A00984, Eucgr.A00993, Eucgr.A01004, Eucgr.A01046, Eucgr.A01050, Eucgr.A01057, Eucgr.A01070,
Eucgr.A01071, Eucgr.A01088, Eucgr.A01091, Eucgr.A01096, Eucgr.A01097, Eucgr.A01105, Eucgr.A01109, Eucgr.A01110, Eucgr.A01122, Eucgr.A01143, Eucgr.A01152, Eucgr.A01154, Eucgr.A01170, Eucgr.A01177, Eucgr.A01178, Eucgr.A01204, Eucgr.A01212, Eucgr.A01217, Eucgr.A01269, Eucgr.A01285, Eucgr.A01292, Eucgr.A01317, Eucgr.A01322, Eucgr.A01357, Eucgr.A01374,
Eucgr.A01381, Eucgr.A01383, Eucgr.A01410, Eucgr.A01411, Eucgr.A01430, Eucgr.A01438, Eucgr.A01448, Eucgr.A01463, Eucgr.A01471, Eucgr.A01491, Eucgr.A01496, Eucgr.A01513, Eucgr.A01527, Eucgr.A01542, Eucgr.A01544, Eucgr.A01557, Eucgr.A01566, Eucgr.A01567, Eucgr.A01571, Eucgr.A01576, Eucgr.A01582, Eucgr.A01589, Eucgr.A01599, Eucgr.A01600, Eucgr.A01604,
Eucgr.A01617, Eucgr.A01623, Eucgr.A01649, Eucgr.A01652, Eucgr.A01653, Eucgr.A01654, Eucgr.A01695, Eucgr.A01709, Eucgr.A01710, Eucgr.A01775, Eucgr.A01789, Eucgr.A01814, Eucgr.A01818, Eucgr.A01822, Eucgr.A01824, Eucgr.A01834, Eucgr.A01845, Eucgr.A01848, Eucgr.A01853, Eucgr.A01858, Eucgr.A01865, Eucgr.A01867, Eucgr.A01886, Eucgr.A01897, Eucgr.A01914,
Eucgr.A01918, Eucgr.A01929, Eucgr.A01942, Eucgr.A01960, Eucgr.A01980, Eucgr.A02006, Eucgr.A02014, Eucgr.A02018, Eucgr.A02021, Eucgr.A02024, Eucgr.A02069, Eucgr.A02070, Eucgr.A02089, Eucgr.A02113, Eucgr.A02125, Eucgr.A02127, Eucgr.A02131, Eucgr.A02133, Eucgr.A02138, Eucgr.A02139, Eucgr.A02149, Eucgr.A02151, Eucgr.A02156, Eucgr.A02167, Eucgr.A02168,
Eucgr.A02170, Eucgr.A02173, Eucgr.A02184, Eucgr.A02220, Eucgr.A02230, Eucgr.A02240, Eucgr.A02241, Eucgr.A02249, Eucgr.A02258, Eucgr.A02267, Eucgr.A02292, Eucgr.A02294, Eucgr.A02295, Eucgr.A02298, Eucgr.A02302, Eucgr.A02337, Eucgr.A02345, Eucgr.A02346, Eucgr.A02358, Eucgr.A02370, Eucgr.A02371, Eucgr.A02378, Eucgr.A02413, Eucgr.A02418, Eucgr.A02426,
Eucgr.A02430, Eucgr.A02431, Eucgr.A02433, Eucgr.A02443, Eucgr.A02451, Eucgr.A02503, Eucgr.A02507, Eucgr.A02510, Eucgr.A02521, Eucgr.A02543, Eucgr.A02546, Eucgr.A02572, Eucgr.A02575, Eucgr.A02582, Eucgr.A02595, Eucgr.A02601, Eucgr.A02602, Eucgr.A02614, Eucgr.A02642, Eucgr.A02644, Eucgr.A02646, Eucgr.A02654, Eucgr.A02655, Eucgr.A02657, Eucgr.A02660,
Eucgr.A02663, Eucgr.A02669, Eucgr.A02672, Eucgr.A02676, Eucgr.A02686, Eucgr.A02693, Eucgr.A02701, Eucgr.A02707, Eucgr.A02708, Eucgr.A02709, Eucgr.A02712, Eucgr.A02718, Eucgr.A02719, Eucgr.A02725, Eucgr.A02737, Eucgr.A02743, Eucgr.A02749, Eucgr.A02753, Eucgr.A02755, Eucgr.A02758, Eucgr.A02767, Eucgr.A02773, Eucgr.A02778, Eucgr.A02787, Eucgr.A02804,
Eucgr.A02805, Eucgr.A02807, Eucgr.A02817, Eucgr.A02839, Eucgr.A02865, Eucgr.A02867, Eucgr.A02875, Eucgr.A02879, Eucgr.A02885, Eucgr.A02886, Eucgr.A02926, Eucgr.A02933, Eucgr.A02946, Eucgr.A02948, Eucgr.A02966, Eucgr.A02977, Eucgr.A02986, Eucgr.A02987, Eucgr.A02993, Eucgr.B00022, Eucgr.B00032, Eucgr.B00039, Eucgr.B00042, Eucgr.B00068, Eucgr.B00088,
Eucgr.B00108, Eucgr.B00111, Eucgr.B00139, Eucgr.B00140, Eucgr.B00148, Eucgr.B00149, Eucgr.B00158, Eucgr.B00160, Eucgr.B00165, Eucgr.B00174, Eucgr.B00176, Eucgr.B00206, Eucgr.B00209, Eucgr.B00217, Eucgr.B00224, Eucgr.B00226, Eucgr.B00227, Eucgr.B00238, Eucgr.B00246, Eucgr.B00251, Eucgr.B00253, Eucgr.B00258, Eucgr.B00260, Eucgr.B00269, Eucgr.B00284,
Eucgr.B00288, Eucgr.B00292, Eucgr.B00309, Eucgr.B00321, Eucgr.B00333, Eucgr.B00338, Eucgr.B00340, Eucgr.B00351, Eucgr.B00356, Eucgr.B00358, Eucgr.B00367, Eucgr.B00382, Eucgr.B00389, Eucgr.B00398, Eucgr.B00412, Eucgr.B00432, Eucgr.B00433, Eucgr.B00461, Eucgr.B00467, Eucgr.B00469, Eucgr.B00489, Eucgr.B00490, Eucgr.B00510, Eucgr.B00512, Eucgr.B00520,
Eucgr.B00531, Eucgr.B00533, Eucgr.B00534, Eucgr.B00537, Eucgr.B00563, Eucgr.B00568, Eucgr.B00575, Eucgr.B00586, Eucgr.B00587, Eucgr.B00624, Eucgr.B00627, Eucgr.B00630, Eucgr.B00635, Eucgr.B00636, Eucgr.B00638, Eucgr.B00644, Eucgr.B00645, Eucgr.B00647, Eucgr.B00648, Eucgr.B00649, Eucgr.B00651, Eucgr.B00652, Eucgr.B00655, Eucgr.B00656, Eucgr.B00665,
Eucgr.B00667, Eucgr.B00692, Eucgr.B00695, Eucgr.B00700, Eucgr.B00706, Eucgr.B00712, Eucgr.B00723, Eucgr.B00734, Eucgr.B00736, Eucgr.B00737, Eucgr.B00742, Eucgr.B00809, Eucgr.B00826, Eucgr.B00830, Eucgr.B00831, Eucgr.B00833, Eucgr.B00837, Eucgr.B00838, Eucgr.B00841, Eucgr.B00843, Eucgr.B00853, Eucgr.B00857, Eucgr.B00875, Eucgr.B00877, Eucgr.B00878,
Eucgr.B00886, Eucgr.B00887, Eucgr.B00911, Eucgr.B00933, Eucgr.B00957, Eucgr.B00982, Eucgr.B00999, Eucgr.B01002, Eucgr.B01028, Eucgr.B01030, Eucgr.B01036, Eucgr.B01053, Eucgr.B01062, Eucgr.B01079, Eucgr.B01082, Eucgr.B01083, Eucgr.B01100, Eucgr.B01105, Eucgr.B01122, Eucgr.B01163, Eucgr.B01185, Eucgr.B01188, Eucgr.B01217, Eucgr.B01228, Eucgr.B01260,
Eucgr.B01280, Eucgr.B01284, Eucgr.B01291, Eucgr.B01312, Eucgr.B01323, Eucgr.B01324, Eucgr.B01332, Eucgr.B01358, Eucgr.B01359, Eucgr.B01375, Eucgr.B01385, Eucgr.B01387, Eucgr.B01399, Eucgr.B01406, Eucgr.B01414, Eucgr.B01416, Eucgr.B01423, Eucgr.B01450, Eucgr.B01459, Eucgr.B01491, Eucgr.B01492, Eucgr.B01496, Eucgr.B01517, Eucgr.B01526, Eucgr.B01541,
Eucgr.B01542, Eucgr.B01552, Eucgr.B01553, Eucgr.B01571, Eucgr.B01580, Eucgr.B01581, Eucgr.B01588, Eucgr.B01592, Eucgr.B01623, Eucgr.B01626, Eucgr.B01665, Eucgr.B01666, Eucgr.B01668, Eucgr.B01693, Eucgr.B01696, Eucgr.B01722, Eucgr.B01737, Eucgr.B01738, Eucgr.B01769, Eucgr.B01773, Eucgr.B01780, Eucgr.B01830, Eucgr.B01859, Eucgr.B01892, Eucgr.B01905,
Eucgr.B01913, Eucgr.B01914, Eucgr.B01916, Eucgr.B01946, Eucgr.B01949, Eucgr.B01968, Eucgr.B01986, Eucgr.B01988, Eucgr.B01993, Eucgr.B02027, Eucgr.B02066, Eucgr.B02109, Eucgr.B02112, Eucgr.B02114, Eucgr.B02115, Eucgr.B02116, Eucgr.B02120, Eucgr.B02133, Eucgr.B02136, Eucgr.B02158, Eucgr.B02192, Eucgr.B02198, Eucgr.B02210, Eucgr.B02221, Eucgr.B02234,
Eucgr.B02238, Eucgr.B02246, Eucgr.B02247, Eucgr.B02267, Eucgr.B02268, Eucgr.B02271, Eucgr.B02272, Eucgr.B02275, Eucgr.B02279, Eucgr.B02282, Eucgr.B02292, Eucgr.B02312, Eucgr.B02313, Eucgr.B02315, Eucgr.B02320, Eucgr.B02352, Eucgr.B02353, Eucgr.B02358, Eucgr.B02362, Eucgr.B02364, Eucgr.B02370, Eucgr.B02382, Eucgr.B02383, Eucgr.B02388, Eucgr.B02429,
Eucgr.B02434, Eucgr.B02443, Eucgr.B02444, Eucgr.B02467, Eucgr.B02483, Eucgr.B02509, Eucgr.B02529, Eucgr.B02530, Eucgr.B02554, Eucgr.B02555, Eucgr.B02562, Eucgr.B02593, Eucgr.B02596, Eucgr.B02617, Eucgr.B02623, Eucgr.B02659, Eucgr.B02694, Eucgr.B02720, Eucgr.B02721, Eucgr.B02722, Eucgr.B02727, Eucgr.B02736, Eucgr.B02747, Eucgr.B02750, Eucgr.B02760,
Eucgr.B02762, Eucgr.B02766, Eucgr.B02770, Eucgr.B02778, Eucgr.B02787, Eucgr.B02811, Eucgr.B02815, Eucgr.B02829, Eucgr.B02854, Eucgr.B02867, Eucgr.B02868, Eucgr.B02870, Eucgr.B02872, Eucgr.B02873, Eucgr.B02878, Eucgr.B02890, Eucgr.B02899, Eucgr.B02902, Eucgr.B02912, Eucgr.B02943, Eucgr.B02944, Eucgr.B02984, Eucgr.B03007, Eucgr.B03029, Eucgr.B03051,
Eucgr.B03053, Eucgr.B03054, Eucgr.B03067, Eucgr.B03069, Eucgr.B03076, Eucgr.B03089, Eucgr.B03093, Eucgr.B03095, Eucgr.B03106, Eucgr.B03109, Eucgr.B03111, Eucgr.B03129, Eucgr.B03144, Eucgr.B03146, Eucgr.B03148, Eucgr.B03160, Eucgr.B03161, Eucgr.B03168, Eucgr.B03170, Eucgr.B03175, Eucgr.B03184, Eucgr.B03192, Eucgr.B03203, Eucgr.B03206, Eucgr.B03219,
Eucgr.B03222, Eucgr.B03224, Eucgr.B03235, Eucgr.B03236, Eucgr.B03237, Eucgr.B03270, Eucgr.B03274, Eucgr.B03275, Eucgr.B03289, Eucgr.B03293, Eucgr.B03297, Eucgr.B03317, Eucgr.B03328, Eucgr.B03343, Eucgr.B03358, Eucgr.B03374, Eucgr.B03375, Eucgr.B03380, Eucgr.B03382, Eucgr.B03392, Eucgr.B03398, Eucgr.B03412, Eucgr.B03415, Eucgr.B03427, Eucgr.B03434,
Eucgr.B03435, Eucgr.B03437, Eucgr.B03443, Eucgr.B03445, Eucgr.B03454, Eucgr.B03460, Eucgr.B03462, Eucgr.B03486, Eucgr.B03487, Eucgr.B03529, Eucgr.B03533, Eucgr.B03534, Eucgr.B03545, Eucgr.B03553, Eucgr.B03574, Eucgr.B03583, Eucgr.B03586, Eucgr.B03587, Eucgr.B03588, Eucgr.B03603, Eucgr.B03630, Eucgr.B03636, Eucgr.B03639, Eucgr.B03642, Eucgr.B03667,
Eucgr.B03678, Eucgr.B03679, Eucgr.B03681, Eucgr.B03693, Eucgr.B03706, Eucgr.B03708, Eucgr.B03710, Eucgr.B03723, Eucgr.B03727, Eucgr.B03745, Eucgr.B03747, Eucgr.B03749, Eucgr.B03764, Eucgr.B03767, Eucgr.B03770, Eucgr.B03778, Eucgr.B03780, Eucgr.B03789, Eucgr.B03815, Eucgr.B03822, Eucgr.B03832, Eucgr.B03837, Eucgr.B03852, Eucgr.B03872, Eucgr.B03891,
Eucgr.B03893, Eucgr.B03900, Eucgr.B03908, Eucgr.B03909, Eucgr.B03925, Eucgr.B03934, Eucgr.B03935, Eucgr.B03939, Eucgr.B03945, Eucgr.B03949, Eucgr.B03950, Eucgr.B03961, Eucgr.B03962, Eucgr.B03977, Eucgr.B03981, Eucgr.B04011, Eucgr.B04026, Eucgr.C00007, Eucgr.C00008, Eucgr.C00026, Eucgr.C00058, Eucgr.C00064, Eucgr.C00068, Eucgr.C00072, Eucgr.C00084,
Eucgr.C00100, Eucgr.C00104, Eucgr.C00113, Eucgr.C00129, Eucgr.C00132, Eucgr.C00157, Eucgr.C00189, Eucgr.C00197, Eucgr.C00203, Eucgr.C00228, Eucgr.C00246, Eucgr.C00279, Eucgr.C00281, Eucgr.C00284, Eucgr.C00285, Eucgr.C00299, Eucgr.C00319, Eucgr.C00332, Eucgr.C00335, Eucgr.C00353, Eucgr.C00357, Eucgr.C00360, Eucgr.C00371, Eucgr.C00373, Eucgr.C00399,
Eucgr.C00403, Eucgr.C00453, Eucgr.C00455, Eucgr.C00460, Eucgr.C00480, Eucgr.C00488, Eucgr.C00496, Eucgr.C00512, Eucgr.C00551, Eucgr.C00559, Eucgr.C00569, Eucgr.C00570, Eucgr.C00583, Eucgr.C00596, Eucgr.C00599, Eucgr.C00613, Eucgr.C00617, Eucgr.C00621, Eucgr.C00634, Eucgr.C00642, Eucgr.C00643, Eucgr.C00645, Eucgr.C00648, Eucgr.C00654, Eucgr.C00660,
Eucgr.C00663, Eucgr.C00669, Eucgr.C00670, Eucgr.C00672, Eucgr.C00674, Eucgr.C00730, Eucgr.C00731, Eucgr.C00742, Eucgr.C00770, Eucgr.C00771, Eucgr.C00779, Eucgr.C00780, Eucgr.C00788, Eucgr.C00797, Eucgr.C00809, Eucgr.C00812, Eucgr.C00846, Eucgr.C00849, Eucgr.C00851, Eucgr.C00853, Eucgr.C00863, Eucgr.C00865, Eucgr.C00887, Eucgr.C00965, Eucgr.C00983,
Eucgr.C00995, Eucgr.C00996, Eucgr.C01011, Eucgr.C01020, Eucgr.C01033, Eucgr.C01044, Eucgr.C01054, Eucgr.C01055, Eucgr.C01058, Eucgr.C01059, Eucgr.C01065, Eucgr.C01076, Eucgr.C01085, Eucgr.C01086, Eucgr.C01107, Eucgr.C01112, Eucgr.C01117, Eucgr.C01121, Eucgr.C01140, Eucgr.C01156, Eucgr.C01164, Eucgr.C01176, Eucgr.C01179, Eucgr.C01186, Eucgr.C01233,
Eucgr.C01234, Eucgr.C01247, Eucgr.C01251, Eucgr.C01258, Eucgr.C01260, Eucgr.C01265, Eucgr.C01266, Eucgr.C01271, Eucgr.C01277, Eucgr.C01278, Eucgr.C01300, Eucgr.C01302, Eucgr.C01308, Eucgr.C01317, Eucgr.C01362, Eucgr.C01396, Eucgr.C01400, Eucgr.C01410, Eucgr.C01413, Eucgr.C01418, Eucgr.C01428, Eucgr.C01445, Eucgr.C01446, Eucgr.C01451, Eucgr.C01457,
Eucgr.C01476, Eucgr.C01505, Eucgr.C01516, Eucgr.C01522, Eucgr.C01536, Eucgr.C01537, Eucgr.C01558, Eucgr.C01580, Eucgr.C01581, Eucgr.C01586, Eucgr.C01587, Eucgr.C01594, Eucgr.C01632, Eucgr.C01639, Eucgr.C01653, Eucgr.C01671, Eucgr.C01686, Eucgr.C01687, Eucgr.C01694, Eucgr.C01699, Eucgr.C01701, Eucgr.C01740, Eucgr.C01745, Eucgr.C01762, Eucgr.C01764,
Eucgr.C01788, Eucgr.C01805, Eucgr.C01810, Eucgr.C01815, Eucgr.C01884, Eucgr.C01891, Eucgr.C01894, Eucgr.C01945, Eucgr.C01995, Eucgr.C02015, Eucgr.C02062, Eucgr.C02092, Eucgr.C02101, Eucgr.C02103, Eucgr.C02104, Eucgr.C02125, Eucgr.C02143, Eucgr.C02144, Eucgr.C02149, Eucgr.C02152, Eucgr.C02158, Eucgr.C02168, Eucgr.C02172, Eucgr.C02178, Eucgr.C02179,
Eucgr.C02180, Eucgr.C02181, Eucgr.C02182, Eucgr.C02184, Eucgr.C02185, Eucgr.C02197, Eucgr.C02201, Eucgr.C02205, Eucgr.C02216, Eucgr.C02218, Eucgr.C02260, Eucgr.C02261, Eucgr.C02263, Eucgr.C02284, Eucgr.C02307, Eucgr.C02320, Eucgr.C02330, Eucgr.C02340, Eucgr.C02346, Eucgr.C02348, Eucgr.C02352, Eucgr.C02362, Eucgr.C02364, Eucgr.C02393, Eucgr.C02423,
Eucgr.C02438, Eucgr.C02439, Eucgr.C02463, Eucgr.C02482, Eucgr.C02495, Eucgr.C02501, Eucgr.C02504, Eucgr.C02506, Eucgr.C02511, Eucgr.C02521, Eucgr.C02537, Eucgr.C02545, Eucgr.C02595, Eucgr.C02600, Eucgr.C02605, Eucgr.C02621, Eucgr.C02629, Eucgr.C02663, Eucgr.C02666, Eucgr.C02671, Eucgr.C02674, Eucgr.C02679, Eucgr.C02681, Eucgr.C02687, Eucgr.C02688,
Eucgr.C02690, Eucgr.C02733, Eucgr.C02735, Eucgr.C02765, Eucgr.C02766, Eucgr.C02768, Eucgr.C02776, Eucgr.C02777, Eucgr.C02789, Eucgr.C02790, Eucgr.C02812, Eucgr.C02831, Eucgr.C02841, Eucgr.C02875, Eucgr.C02888, Eucgr.C02889, Eucgr.C02899, Eucgr.C02902, Eucgr.C02925, Eucgr.C02932, Eucgr.C02935, Eucgr.C03004, Eucgr.C03009, Eucgr.C03026, Eucgr.C03069,
Eucgr.C03075, Eucgr.C03078, Eucgr.C03167, Eucgr.C03169, Eucgr.C03172, Eucgr.C03174, Eucgr.C03180, Eucgr.C03194, Eucgr.C03195, Eucgr.C03252, Eucgr.C03261, Eucgr.C03293, Eucgr.C03308, Eucgr.C03325, Eucgr.C03361, Eucgr.C03391, Eucgr.C03408, Eucgr.C03415, Eucgr.C03417, Eucgr.C03424, Eucgr.C03433, Eucgr.C03437, Eucgr.C03474, Eucgr.C03603, Eucgr.C03614,
Eucgr.C03618, Eucgr.C03647, Eucgr.C03655, Eucgr.C03660, Eucgr.C03661, Eucgr.C03665, Eucgr.C03666, Eucgr.C03692, Eucgr.C03697, Eucgr.C03704, Eucgr.C03706, Eucgr.C03712, Eucgr.C03729, Eucgr.C03730, Eucgr.C03734, Eucgr.C03757, Eucgr.C03762, Eucgr.C03781, Eucgr.C03793, Eucgr.C03804, Eucgr.C03820, Eucgr.C03823, Eucgr.C03826, Eucgr.C03835, Eucgr.C03842,
Eucgr.C03857, Eucgr.C03863, Eucgr.C03901, Eucgr.C03920, Eucgr.C03941, Eucgr.C03943, Eucgr.C03952, Eucgr.C03969, Eucgr.C03978, Eucgr.C03980, Eucgr.C03982, Eucgr.C04005, Eucgr.C04009, Eucgr.C04020, Eucgr.C04030, Eucgr.C04031, Eucgr.C04036, Eucgr.C04044, Eucgr.C04063, Eucgr.C04065, Eucgr.C04088, Eucgr.C04091, Eucgr.C04093, Eucgr.C04132, Eucgr.C04134,
Eucgr.C04135, Eucgr.C04138, Eucgr.C04151, Eucgr.C04156, Eucgr.C04159, Eucgr.C04170, Eucgr.C04176, Eucgr.C04178, Eucgr.C04180, Eucgr.C04183, Eucgr.C04205, Eucgr.C04216, Eucgr.C04218, Eucgr.C04220, Eucgr.C04259, Eucgr.C04260, Eucgr.C04266, Eucgr.C04268, Eucgr.C04269, Eucgr.C04279, Eucgr.C04317, Eucgr.C04383, Eucgr.C04384, Eucgr.C04409, Eucgr.D00002,
Eucgr.D00004, Eucgr.D00013, Eucgr.D00016, Eucgr.D00032, Eucgr.D00055, Eucgr.D00103, Eucgr.D00111, Eucgr.D00126, Eucgr.D00136, Eucgr.D00166, Eucgr.D00185, Eucgr.D00186, Eucgr.D00188, Eucgr.D00191, Eucgr.D00194, Eucgr.D00196, Eucgr.D00243, Eucgr.D00282, Eucgr.D00300, Eucgr.D00302, Eucgr.D00305, Eucgr.D00323, Eucgr.D00347, Eucgr.D00356, Eucgr.D00376,
Eucgr.D00406, Eucgr.D00412, Eucgr.D00416, Eucgr.D00420, Eucgr.D00426, Eucgr.D00431, Eucgr.D00434, Eucgr.D00450, Eucgr.D00511, Eucgr.D00553, Eucgr.D00560, Eucgr.D00571, Eucgr.D00578, Eucgr.D00580, Eucgr.D00582, Eucgr.D00597, Eucgr.D00599, Eucgr.D00602, Eucgr.D00607, Eucgr.D00614, Eucgr.D00622, Eucgr.D00628, Eucgr.D00632, Eucgr.D00634, Eucgr.D00643,
Eucgr.D00663, Eucgr.D00684, Eucgr.D00685, Eucgr.D00705, Eucgr.D00714, Eucgr.D00718, Eucgr.D00738, Eucgr.D00792, Eucgr.D00804, Eucgr.D00813, Eucgr.D00815, Eucgr.D00818, Eucgr.D00821, Eucgr.D00842, Eucgr.D00875, Eucgr.D00909, Eucgr.D00925, Eucgr.D00956, Eucgr.D00965, Eucgr.D00967, Eucgr.D00975, Eucgr.D00977, Eucgr.D01010, Eucgr.D01014, Eucgr.D01043,
Eucgr.D01046, Eucgr.D01065, Eucgr.D01073, Eucgr.D01093, Eucgr.D01095, Eucgr.D01097, Eucgr.D01123, Eucgr.D01124, Eucgr.D01128, Eucgr.D01138, Eucgr.D01139, Eucgr.D01155, Eucgr.D01170, Eucgr.D01199, Eucgr.D01216, Eucgr.D01222, Eucgr.D01226, Eucgr.D01232, Eucgr.D01235, Eucgr.D01249, Eucgr.D01301, Eucgr.D01308, Eucgr.D01324, Eucgr.D01327, Eucgr.D01334,
Eucgr.D01353, Eucgr.D01354, Eucgr.D01355, Eucgr.D01356, Eucgr.D01359, Eucgr.D01365, Eucgr.D01366, Eucgr.D01375, Eucgr.D01382, Eucgr.D01395, Eucgr.D01401, Eucgr.D01414, Eucgr.D01416, Eucgr.D01422, Eucgr.D01425, Eucgr.D01426, Eucgr.D01428, Eucgr.D01441, Eucgr.D01443, Eucgr.D01516, Eucgr.D01533, Eucgr.D01587, Eucgr.D01598, Eucgr.D01599, Eucgr.D01618,
Eucgr.D01624, Eucgr.D01626, Eucgr.D01628, Eucgr.D01659, Eucgr.D01662, Eucgr.D01664, Eucgr.D01674, Eucgr.D01679, Eucgr.D01680, Eucgr.D01688, Eucgr.D01704, Eucgr.D01707, Eucgr.D01712, Eucgr.D01713, Eucgr.D01725, Eucgr.D01737, Eucgr.D01738, Eucgr.D01739, Eucgr.D01749, Eucgr.D01751, Eucgr.D01761, Eucgr.D01771, Eucgr.D01776, Eucgr.D01781, Eucgr.D01802,
Eucgr.D01803, Eucgr.D01808, Eucgr.D01840, Eucgr.D01844, Eucgr.D01846, Eucgr.D01848, Eucgr.D01851, Eucgr.D01855, Eucgr.D01883, Eucgr.D01901, Eucgr.D01909, Eucgr.D01911, Eucgr.D01927, Eucgr.D01936, Eucgr.D01940, Eucgr.D01947, Eucgr.D01952, Eucgr.D01966, Eucgr.D01976, Eucgr.D01979, Eucgr.D02016, Eucgr.D02048, Eucgr.D02052, Eucgr.D02056, Eucgr.D02066,
Eucgr.D02067, Eucgr.D02070, Eucgr.D02089, Eucgr.D02100, Eucgr.D02104, Eucgr.D02122, Eucgr.D02127, Eucgr.D02138, Eucgr.D02139, Eucgr.D02148, Eucgr.D02181, Eucgr.D02190, Eucgr.D02199, Eucgr.D02201, Eucgr.D02203, Eucgr.D02205, Eucgr.D02208, Eucgr.D02211, Eucgr.D02215, Eucgr.D02219, Eucgr.D02224, Eucgr.D02237, Eucgr.D02246, Eucgr.D02247, Eucgr.D02267,
Eucgr.D02286, Eucgr.D02297, Eucgr.D02299, Eucgr.D02312, Eucgr.D02321, Eucgr.D02326, Eucgr.D02331, Eucgr.D02335, Eucgr.D02348, Eucgr.D02362, Eucgr.D02363, Eucgr.D02366, Eucgr.D02372, Eucgr.D02379, Eucgr.D02382, Eucgr.D02386, Eucgr.D02430, Eucgr.D02432, Eucgr.D02433, Eucgr.D02436, Eucgr.D02443, Eucgr.D02444, Eucgr.D02450, Eucgr.D02464, Eucgr.D02468,
Eucgr.D02477, Eucgr.D02481, Eucgr.D02483, Eucgr.D02485, Eucgr.D02487, Eucgr.D02494, Eucgr.D02498, Eucgr.D02502, Eucgr.D02509, Eucgr.D02511, Eucgr.D02512, Eucgr.D02526, Eucgr.D02528, Eucgr.D02536, Eucgr.D02539, Eucgr.D02553, Eucgr.D02561, Eucgr.D02578, Eucgr.D02582, Eucgr.D02585, Eucgr.D02589, Eucgr.D02593, Eucgr.D02596, Eucgr.D02601, Eucgr.D02602,
Eucgr.D02603, Eucgr.D02606, Eucgr.D02641, Eucgr.D02650, Eucgr.D02664, Eucgr.E00022, Eucgr.E00027, Eucgr.E00051, Eucgr.E00076, Eucgr.E00081, Eucgr.E00082, Eucgr.E00098, Eucgr.E00113, Eucgr.E00158, Eucgr.E00173, Eucgr.E00174, Eucgr.E00180, Eucgr.E00181, Eucgr.E00190, Eucgr.E00198, Eucgr.E00219, Eucgr.E00226, Eucgr.E00228, Eucgr.E00244, Eucgr.E00250,
Eucgr.E00268, Eucgr.E00269, Eucgr.E00270, Eucgr.E00271, Eucgr.E00280, Eucgr.E00282, Eucgr.E00290, Eucgr.E00291, Eucgr.E00292, Eucgr.E00293, Eucgr.E00325, Eucgr.E00332, Eucgr.E00334, Eucgr.E00346, Eucgr.E00349, Eucgr.E00353, Eucgr.E00397, Eucgr.E00401, Eucgr.E00405, Eucgr.E00410, Eucgr.E00414, Eucgr.E00420, Eucgr.E00424, Eucgr.E00425, Eucgr.E00434,
Eucgr.E00435, Eucgr.E00454, Eucgr.E00457, Eucgr.E00459, Eucgr.E00492, Eucgr.E00496, Eucgr.E00513, Eucgr.E00519, Eucgr.E00526, Eucgr.E00527, Eucgr.E00532, Eucgr.E00536, Eucgr.E00539, Eucgr.E00540, Eucgr.E00547, Eucgr.E00550, Eucgr.E00552, Eucgr.E00554, Eucgr.E00572, Eucgr.E00589, Eucgr.E00591, Eucgr.E00593, Eucgr.E00595, Eucgr.E00598, Eucgr.E00619,
Eucgr.E00626, Eucgr.E00630, Eucgr.E00638, Eucgr.E00642, Eucgr.E00645, Eucgr.E00646, Eucgr.E00650, Eucgr.E00655, Eucgr.E00656, Eucgr.E00679, Eucgr.E00782, Eucgr.E00783, Eucgr.E00793, Eucgr.E00818, Eucgr.E00832, Eucgr.E00854, Eucgr.E00877, Eucgr.E00882, Eucgr.E00979, Eucgr.E00998, Eucgr.E01003, Eucgr.E01023, Eucgr.E01030, Eucgr.E01036, Eucgr.E01038,
Eucgr.E01051, Eucgr.E01070, Eucgr.E01073, Eucgr.E01087, Eucgr.E01095, Eucgr.E01100, Eucgr.E01106, Eucgr.E01129, Eucgr.E01132, Eucgr.E01133, Eucgr.E01138, Eucgr.E01146, Eucgr.E01151, Eucgr.E01172, Eucgr.E01174, Eucgr.E01176, Eucgr.E01178, Eucgr.E01180, Eucgr.E01184, Eucgr.E01185, Eucgr.E01190, Eucgr.E01201, Eucgr.E01205, Eucgr.E01206, Eucgr.E01243,
Eucgr.E01244, Eucgr.E01246, Eucgr.E01273, Eucgr.E01287, Eucgr.E01322, Eucgr.E01326, Eucgr.E01328, Eucgr.E01334, Eucgr.E01335, Eucgr.E01337, Eucgr.E01341, Eucgr.E01342, Eucgr.E01346, Eucgr.E01348, Eucgr.E01349, Eucgr.E01357, Eucgr.E01365, Eucgr.E01405, Eucgr.E01413, Eucgr.E01414, Eucgr.E01417, Eucgr.E01423, Eucgr.E01426, Eucgr.E01476, Eucgr.E01482,
Eucgr.E01487, Eucgr.E01496, Eucgr.E01497, Eucgr.E01507, Eucgr.E01513, Eucgr.E01545, Eucgr.E01546, Eucgr.E01549, Eucgr.E01551, Eucgr.E01578, Eucgr.E01579, Eucgr.E01580, Eucgr.E01589, Eucgr.E01593, Eucgr.E01634, Eucgr.E01659, Eucgr.E01678, Eucgr.E01683, Eucgr.E01685, Eucgr.E01695, Eucgr.E01697, Eucgr.E01703, Eucgr.E01704, Eucgr.E01707, Eucgr.E01709,
Eucgr.E01713, Eucgr.E01716, Eucgr.E01726, Eucgr.E01740, Eucgr.E01754, Eucgr.E01755, Eucgr.E01768, Eucgr.E01773, Eucgr.E01774, Eucgr.E01779, Eucgr.E01790, Eucgr.E01832, Eucgr.E01893, Eucgr.E01894, Eucgr.E01900, Eucgr.E01901, Eucgr.E01902, Eucgr.E01903, Eucgr.E01904, Eucgr.E01907, Eucgr.E01911, Eucgr.E01917, Eucgr.E01923, Eucgr.E01924, Eucgr.E01964,
Eucgr.E01970, Eucgr.E01982, Eucgr.E01983, Eucgr.E01998, Eucgr.E02013, Eucgr.E02024, Eucgr.E02033, Eucgr.E02046, Eucgr.E02047, Eucgr.E02052, Eucgr.E02053, Eucgr.E02060, Eucgr.E02065, Eucgr.E02066, Eucgr.E02068, Eucgr.E02069, Eucgr.E02070, Eucgr.E02071, Eucgr.E02080, Eucgr.E02081, Eucgr.E02122, Eucgr.E02125, Eucgr.E02128, Eucgr.E02154, Eucgr.E02173,
Eucgr.E02205, Eucgr.E02226, Eucgr.E02239, Eucgr.E02330, Eucgr.E02360, Eucgr.E02385, Eucgr.E02387, Eucgr.E02397, Eucgr.E02398, Eucgr.E02414, Eucgr.E02430, Eucgr.E02431, Eucgr.E02433, Eucgr.E02434, Eucgr.E02462, Eucgr.E02466, Eucgr.E02467, Eucgr.E02469, Eucgr.E02470, Eucgr.E02475, Eucgr.E02478, Eucgr.E02481, Eucgr.E02491, Eucgr.E02492, Eucgr.E02495,
Eucgr.E02546, Eucgr.E02548, Eucgr.E02550, Eucgr.E02566, Eucgr.E02575, Eucgr.E02579, Eucgr.E02605, Eucgr.E02654, Eucgr.E02673, Eucgr.E02710, Eucgr.E02757, Eucgr.E02759, Eucgr.E02765, Eucgr.E02787, Eucgr.E02789, Eucgr.E02797, Eucgr.E02802, Eucgr.E02846, Eucgr.E02848, Eucgr.E02849, Eucgr.E02852, Eucgr.E02911, Eucgr.E02934, Eucgr.E02936, Eucgr.E02950,
Eucgr.E02952, Eucgr.E02969, Eucgr.E03010, Eucgr.E03022, Eucgr.E03070, Eucgr.E03092, Eucgr.E03114, Eucgr.E03153, Eucgr.E03165, Eucgr.E03166, Eucgr.E03170, Eucgr.E03241, Eucgr.E03244, Eucgr.E03258, Eucgr.E03276, Eucgr.E03280, Eucgr.E03283, Eucgr.E03287, Eucgr.E03305, Eucgr.E03310, Eucgr.E03316, Eucgr.E03347, Eucgr.E03348, Eucgr.E03350, Eucgr.E03352,
Eucgr.E03354, Eucgr.E03355, Eucgr.E03363, Eucgr.E03394, Eucgr.E03399, Eucgr.E03417, Eucgr.E03435, Eucgr.E03437, Eucgr.E03439, Eucgr.E03441, Eucgr.E03445, Eucgr.E03448, Eucgr.E03460, Eucgr.E03468, Eucgr.E03472, Eucgr.E03516, Eucgr.E03536, Eucgr.E03547, Eucgr.E03593, Eucgr.E03648, Eucgr.E03658, Eucgr.E03668, Eucgr.E03678, Eucgr.E03680, Eucgr.E03702,
Eucgr.E03703, Eucgr.E03740, Eucgr.E03761, Eucgr.E03789, Eucgr.E03818, Eucgr.E03839, Eucgr.E03848, Eucgr.E03850, Eucgr.E03855, Eucgr.E03856, Eucgr.E03858, Eucgr.E03859, Eucgr.E03870, Eucgr.E03887, Eucgr.E03908, Eucgr.E03920, Eucgr.E03921, Eucgr.E03923, Eucgr.E03924, Eucgr.E03926, Eucgr.E03952, Eucgr.E03953, Eucgr.E03956, Eucgr.E03957, Eucgr.E03980,
Eucgr.E03984, Eucgr.E03985, Eucgr.E03991, Eucgr.E04000, Eucgr.E04006, Eucgr.E04011, Eucgr.E04012, Eucgr.E04014, Eucgr.E04016, Eucgr.E04018, Eucgr.E04049, Eucgr.E04055, Eucgr.E04058, Eucgr.E04059, Eucgr.E04076, Eucgr.E04077, Eucgr.E04079, Eucgr.E04090, Eucgr.E04107, Eucgr.E04113, Eucgr.E04115, Eucgr.E04118, Eucgr.E04175, Eucgr.E04191, Eucgr.E04197,
Eucgr.E04247, Eucgr.E04248, Eucgr.E04249, Eucgr.E04250, Eucgr.E04272, Eucgr.E04316, Eucgr.E04320, Eucgr.E04328, Eucgr.E04338, Eucgr.E04362, Eucgr.F00011, Eucgr.F00024, Eucgr.F00032, Eucgr.F00038, Eucgr.F00039, Eucgr.F00049, Eucgr.F00082, Eucgr.F00083, Eucgr.F00103, Eucgr.F00122, Eucgr.F00123, Eucgr.F00132, Eucgr.F00133, Eucgr.F00150, Eucgr.F00153,
Eucgr.F00164, Eucgr.F00168, Eucgr.F00182, Eucgr.F00187, Eucgr.F00199, Eucgr.F00200, Eucgr.F00222, Eucgr.F00237, Eucgr.F00239, Eucgr.F00252, Eucgr.F00299, Eucgr.F00306, Eucgr.F00330, Eucgr.F00331, Eucgr.F00339, Eucgr.F00367, Eucgr.F00368, Eucgr.F00371, Eucgr.F00372, Eucgr.F00376, Eucgr.F00383, Eucgr.F00402, Eucgr.F00404, Eucgr.F00405, Eucgr.F00412,
Eucgr.F00421, Eucgr.F00427, Eucgr.F00436, Eucgr.F00440, Eucgr.F00464, Eucgr.F00467, Eucgr.F00552, Eucgr.F00555, Eucgr.F00613, Eucgr.F00650, Eucgr.F00658, Eucgr.F00668, Eucgr.F00710, Eucgr.F00717, Eucgr.F00721, Eucgr.F00742, Eucgr.F00750, Eucgr.F00754, Eucgr.F00755, Eucgr.F00758, Eucgr.F00766, Eucgr.F00771, Eucgr.F00805, Eucgr.F00839, Eucgr.F00879,
Eucgr.F00897, Eucgr.F00926, Eucgr.F00928, Eucgr.F00930, Eucgr.F00951, Eucgr.F00952, Eucgr.F01050, Eucgr.F01073, Eucgr.F01074, Eucgr.F01088, Eucgr.F01091, Eucgr.F01092, Eucgr.F01100, Eucgr.F01107, Eucgr.F01114, Eucgr.F01130, Eucgr.F01153, Eucgr.F01160, Eucgr.F01180, Eucgr.F01183, Eucgr.F01185, Eucgr.F01187, Eucgr.F01210, Eucgr.F01229, Eucgr.F01248,
Eucgr.F01300, Eucgr.F01362, Eucgr.F01368, Eucgr.F01379, Eucgr.F01391, Eucgr.F01414, Eucgr.F01442, Eucgr.F01472, Eucgr.F01475, Eucgr.F01476, Eucgr.F01480, Eucgr.F01491, Eucgr.F01505, Eucgr.F01532, Eucgr.F01547, Eucgr.F01559, Eucgr.F01562, Eucgr.F01571, Eucgr.F01572, Eucgr.F01578, Eucgr.F01579, Eucgr.F01580, Eucgr.F01581, Eucgr.F01593, Eucgr.F01598,
Eucgr.F01604, Eucgr.F01612, Eucgr.F01615, Eucgr.F01622, Eucgr.F01632, Eucgr.F01644, Eucgr.F01662, Eucgr.F01666, Eucgr.F01674, Eucgr.F01696, Eucgr.F01698, Eucgr.F01700, Eucgr.F01707, Eucgr.F01709, Eucgr.F01731, Eucgr.F01755, Eucgr.F01772, Eucgr.F01785, Eucgr.F01788, Eucgr.F01800, Eucgr.F01814, Eucgr.F01840, Eucgr.F01853, Eucgr.F01857, Eucgr.F01903,
Eucgr.F01910, Eucgr.F01950, Eucgr.F01952, Eucgr.F01963, Eucgr.F01992, Eucgr.F02007, Eucgr.F02016, Eucgr.F02031, Eucgr.F02036, Eucgr.F02038, Eucgr.F02045, Eucgr.F02046, Eucgr.F02049, Eucgr.F02057, Eucgr.F02073, Eucgr.F02085, Eucgr.F02130, Eucgr.F02133, Eucgr.F02136, Eucgr.F02148, Eucgr.F02158, Eucgr.F02159, Eucgr.F02167, Eucgr.F02169, Eucgr.F02197,
Eucgr.F02203, Eucgr.F02212, Eucgr.F02215, Eucgr.F02232, Eucgr.F02234, Eucgr.F02239, Eucgr.F02258, Eucgr.F02265, Eucgr.F02270, Eucgr.F02271, Eucgr.F02274, Eucgr.F02276, Eucgr.F02277, Eucgr.F02295, Eucgr.F02296, Eucgr.F02298, Eucgr.F02310, Eucgr.F02357, Eucgr.F02368, Eucgr.F02369, Eucgr.F02382, Eucgr.F02408, Eucgr.F02438, Eucgr.F02441, Eucgr.F02494,
Eucgr.F02525, Eucgr.F02577, Eucgr.F02579, Eucgr.F02583, Eucgr.F02609, Eucgr.F02631, Eucgr.F02635, Eucgr.F02636, Eucgr.F02644, Eucgr.F02659, Eucgr.F02674, Eucgr.F02675, Eucgr.F02683, Eucgr.F02696, Eucgr.F02702, Eucgr.F02707, Eucgr.F02708, Eucgr.F02713, Eucgr.F02723, Eucgr.F02726, Eucgr.F02743, Eucgr.F02752, Eucgr.F02758, Eucgr.F02761, Eucgr.F02768,
Eucgr.F02776, Eucgr.F02781, Eucgr.F02792, Eucgr.F02799, Eucgr.F02800, Eucgr.F02807, Eucgr.F02813, Eucgr.F02854, Eucgr.F02858, Eucgr.F02862, Eucgr.F02867, Eucgr.F02871, Eucgr.F02875, Eucgr.F02919, Eucgr.F02922, Eucgr.F02925, Eucgr.F02957, Eucgr.F02968, Eucgr.F02969, Eucgr.F02975, Eucgr.F02988, Eucgr.F02996, Eucgr.F02998, Eucgr.F03004, Eucgr.F03008,
Eucgr.F03028, Eucgr.F03034, Eucgr.F03038, Eucgr.F03039, Eucgr.F03042, Eucgr.F03051, Eucgr.F03053, Eucgr.F03061, Eucgr.F03062, Eucgr.F03064, Eucgr.F03076, Eucgr.F03084, Eucgr.F03089, Eucgr.F03126, Eucgr.F03162, Eucgr.F03163, Eucgr.F03165, Eucgr.F03171, Eucgr.F03183, Eucgr.F03194, Eucgr.F03210, Eucgr.F03226, Eucgr.F03229, Eucgr.F03232, Eucgr.F03249,
Eucgr.F03273, Eucgr.F03275, Eucgr.F03276, Eucgr.F03286, Eucgr.F03302, Eucgr.F03303, Eucgr.F03312, Eucgr.F03317, Eucgr.F03329, Eucgr.F03331, Eucgr.F03335, Eucgr.F03336, Eucgr.F03339, Eucgr.F03341, Eucgr.F03343, Eucgr.F03356, Eucgr.F03364, Eucgr.F03392, Eucgr.F03395, Eucgr.F03415, Eucgr.F03416, Eucgr.F03424, Eucgr.F03426, Eucgr.F03431, Eucgr.F03461,
Eucgr.F03506, Eucgr.F03507, Eucgr.F03512, Eucgr.F03527, Eucgr.F03531, Eucgr.F03532, Eucgr.F03545, Eucgr.F03547, Eucgr.F03548, Eucgr.F03553, Eucgr.F03572, Eucgr.F03583, Eucgr.F03597, Eucgr.F03614, Eucgr.F03621, Eucgr.F03635, Eucgr.F03636, Eucgr.F03637, Eucgr.F03643, Eucgr.F03646, Eucgr.F03659, Eucgr.F03671, Eucgr.F03678, Eucgr.F03685, Eucgr.F03689,
Eucgr.F03698, Eucgr.F03705, Eucgr.F03706, Eucgr.F03709, Eucgr.F03712, Eucgr.F03719, Eucgr.F03731, Eucgr.F03738, Eucgr.F03748, Eucgr.F03772, Eucgr.F03775, Eucgr.F03786, Eucgr.F03790, Eucgr.F03801, Eucgr.F03805, Eucgr.F03806, Eucgr.F03814, Eucgr.F03823, Eucgr.F03832, Eucgr.F03840, Eucgr.F03843, Eucgr.F03868, Eucgr.F03878, Eucgr.F03908, Eucgr.F03922,
Eucgr.F03926, Eucgr.F03933, Eucgr.F03934, Eucgr.F03936, Eucgr.F03944, Eucgr.F03948, Eucgr.F03952, Eucgr.F03956, Eucgr.F03957, Eucgr.F03960, Eucgr.F03976, Eucgr.F03980, Eucgr.F03987, Eucgr.F03988, Eucgr.F04017, Eucgr.F04020, Eucgr.F04028, Eucgr.F04035, Eucgr.F04061, Eucgr.F04065, Eucgr.F04079, Eucgr.F04086, Eucgr.F04096, Eucgr.F04100, Eucgr.F04113
